Ubiquinone biosynthesis in Tepidicaulis marinus

Class: Cofactor biosynthesis. Proteins placed by automatic annotation (unreviewed entries).

Member: 4-hydroxybenzoate polyprenyltransferase (EC 2.5.1.39). Genes: ubiA (M2A_1507, A0A081BAE0)
  all-trans-octaprenyl diphosphate + 4-hydroxybenzoate = 4-hydroxy-3-(all-trans-octaprenyl)benzoate + diphosphate [RHEA:27782]
Member: 2-methoxy-6-polyprenyl-1,4-benzoquinol methylase (EC 2.1.1.201); demethylmenaquinone methyltransferase (EC 2.1.1.163). Genes: ubiE (M2A_0342, A0A081B725)
  a 2-methoxy-6-(all-trans-polyprenyl)benzene-1,4-diol + S-adenosyl-L-methionine = a 5-methoxy-2-methyl-3-(all-trans-polyprenyl)benzene-1,4-diol + S-adenosyl-L-homocysteine + H(+) [RHEA:28286]
  a 2-demethylmenaquinol + S-adenosyl-L-methionine = a menaquinol + S-adenosyl-L-homocysteine + H(+) [RHEA:42640]
Member: 3-demethylubiquinol 3-O-methyltransferase (EC 2.1.1.64); 2-polyprenyl-6-hydroxyphenol methylase (EC 2.1.1.222). Genes: ubiG (M2A_1889, A0A081BBH2)
  a 3-demethylubiquinol + S-adenosyl-L-methionine = a ubiquinol + S-adenosyl-L-homocysteine + H(+) [RHEA:44380]
  a 3-(all-trans-polyprenyl)benzene-1,2-diol + S-adenosyl-L-methionine = a 2-methoxy-6-(all-trans-polyprenyl)phenol + S-adenosyl-L-homocysteine + H(+) [RHEA:31411]
Member: 3-demethoxyubiquinol 3-hydroxylase (EC 1.14.99.60). Genes: coq7 (M2A_1995, A0A081BBS8)
  a 5-methoxy-2-methyl-3-(all-trans-polyprenyl)benzene-1,4-diol + AH2 + O2 = a 3-demethylubiquinol + A + H2O [RHEA:50908]
Other members. Genes: M2A_0164 (A0A081B6J7), M2A_0341 (A0A081B724)
